Organism: Cellulosilyticum lentocellum DSM 5427, genome GCF_000178835.2 (Clostridia); 9 of 11 orthologous groups of one pathway present.

- Cdd, Cytidine deaminase (COG0295; EC 3.5.4.5): CLOLE_RS10390 (WP_013657067.1, 134 aa)
  (1) cytidine + H2O + H(+) = uridine + NH4(+). (2) 2'-deoxycytidine + H2O + H(+) = 2'-deoxyuridine + NH4(+)
- SsnA, Cytosine deaminase (COG0402; EC 3.5.4.1): CLOLE_RS06655 (WP_013656317.1, 421 aa)
  cytosine + H2O + H(+) = uracil + NH4(+)
- Upp, Uracil phosphoribosyltransferase (COG0035; EC 2.4.2.9): CLOLE_RS18475 (WP_013658643.1, 209 aa)
  UMP + diphosphate = 5-phospho-alpha-D-ribose 1-diphosphate + uracil
- PyrR, Uracil phosphoribosyltransferase (COG2065; EC 2.4.2.9): CLOLE_RS11480 (WP_041712975.1, 179 aa)
  UMP + diphosphate = 5-phospho-alpha-D-ribose 1-diphosphate + uracil
- Udk, Uridine kinase (COG0572; EC 2.7.1.48): CLOLE_RS03665 (WP_013655718.1, 425 aa), CLOLE_RS08370 (WP_013656664.1, 207 aa), CLOLE_RS11820 (WP_013657352.1, 552 aa)
  (1) uridine + ATP = UMP + ADP + H(+). (2) cytidine + ATP = CMP + ADP + H(+)
- DeoA, Thymidine phosphorylase (COG0213; EC 2.4.2.4): CLOLE_RS11465 (WP_013657279.1, 434 aa)
  thymidine + phosphate = 2-deoxy-alpha-D-ribose 1-phosphate + thymine
- NrdB, Ribonucleotide reductase beta subunit (COG0208; EC 1.17.4.1): CLOLE_RS15645 (WP_013658103.1, 342 aa)
  a 2'-deoxyribonucleoside 5'-diphosphate + [thioredoxin]-disulfide + H2O = a ribonucleoside 5'-diphosphate + [thioredoxin]-dithiol
- NrdA, Ribonucleotide reductase alpha subunit (COG0209; EC 1.17.4.1): CLOLE_RS15650 (WP_013658104.1, 763 aa)
  a 2'-deoxyribonucleoside 5'-diphosphate + [thioredoxin]-disulfide + H2O = a ribonucleoside 5'-diphosphate + [thioredoxin]-dithiol
- Tdk, Thymidine kinase (COG1435; EC 2.7.1.21): CLOLE_RS09185 (WP_013656829.1, 200 aa)
  thymidine + ATP = dTMP + ADP + H(+)
Not found in this genome: Udp (COG2820), URH1 (COG1957)

Pathway or system: Pyrimidine salvage.
